# Coenzyme metabolism > lipoic acid biosynthesis > lipoyltransferase

Organism: Daucus carota
Source: MapMan bin assignment (PLAZA 5.0)

Genes assigned to this bin (3):
- DCAR_002030
- DCAR_019427
- DCAR_019493

Identifier: 7.15.2
Parent bin: Coenzyme metabolism > lipoic acid biosynthesis
